A KEGG organism pathway
Organism: Xenopus tropicalis (tropical clawed frog) (Eukaryotes > Animals > Amphibians > Anura)
Genes are placed on KEGG's reference pathway by orthology. The organism may not use every step.

Genes:
  pop1 (101732380): ribonucleases P/MRP protein subunit POP1 isoform X2 [K01164; EC 3.1.26.5]
  116412539: 18S ribosomal RNA [K01979]
  116412559: 28S ribosomal RNA [K01982]
  116412563: 5.8S ribosomal RNA [K01986]
  116412567: 5.8S ribosomal RNA [K01986]
  csnk2a1 (100498392): casein kinase II subunit alpha isoform X1 [K03097; EC 2.7.11.1]
  csnk2a2 (493442): casein kinase II subunit alpha' [K03097; EC 2.7.11.1]
  csnk2b (448656): casein kinase II subunit beta [K03115]
  eif6 (448711): translation initiation factor 6 [K03264]
  pop5 (779510): ribonuclease P/MRP protein subunit POP5 [K03537; EC 3.1.26.5]
  pop4 (550006): ribonuclease P protein subunit p29 [K03538; EC 3.1.26.5]
  rpp30 (549338): ribonuclease P protein subunit p30 [K03539; EC 3.1.26.5]
  drosha (100135003): ribonuclease 3 [K03685; EC 3.1.26.3]
  gtpbp4 (496593): nucleolar GTP-binding protein [K06943]
  riok1 (100038047): serine/threonine-protein kinase RIO1 [K07178; EC 2.7.11.1]
  riok2 (549436): serine/threonine-protein kinase RIO2 [K07179; EC 2.7.11.1]
  nmd3 (394998): 60S ribosomal export protein NMD3 [K07562]
  ran (448091): GTP-binding nuclear protein Ran [K07936]
  rcl1 (100497943): RNA 3'-terminal phosphate cyclase-like protein [K11108]
  gar1 (496698): H/ACA ribonucleoprotein complex subunit 1 [K11128]
  nhp2 (394586): H/ACA ribonucleoprotein complex subunit 2-like protein [K11129]
  nop10 (548917): H/ACA ribonucleoprotein complex subunit 3 [K11130]
  dkc1 (100145077): H/ACA ribonucleoprotein complex subunit DKC1 isoform X1 [K11131; EC 5.4.99.-]
  nob1 (549584): RNA-binding protein NOB1 [K11883]
  xrn1 (733797): 5'-3' exoribonuclease 1 [K12618; EC 3.1.13.-]
  xrn2 (733834): 5'-3' exoribonuclease 2 [K12619; EC 3.1.13.-]
  snu13 (394590): NHP2-like protein 1 [K12845]
  rexo2 (100158598): oligoribonuclease [K13288; EC 3.1.-.-]
  100490733: nuclear RNA export factor [K14284]
  nxf1 (734058): nuclear RNA export factor [K14284]
  nxt2 (100145163): NTF2-related export protein 1/2 [K14285]
  xpo1 (100380168): exportin-1 [K14290]
  116409877: small nucleolar RNA U3 [K14483]
  116409883: small nucleolar RNA U3 [K14483]
  nat10 (779537): N-acetyltransferase 10 [K14521; EC 2.3.1.-]
  rpp38 (100379676): ribonuclease P protein subunit p38 [K14523; EC 3.1.26.5]
  rpp25l (100135176): uncharacterized protein LOC100135176 [K14525; EC 3.1.26.5]
  rpp25 (100496900): ribonuclease P protein subunit p25 [K14525; EC 3.1.26.5]
  pop7 (100037866): uncharacterized protein LOC100037866 [K14527; EC 3.1.26.5]
  rpp40 (779871): ribonuclease P protein subunit p40 [K14530; EC 3.1.26.5]
  efl1 (100492738): ribosome assembly protein 1 [K14536; EC 3.6.5.-]
  gnl2 (407944): nuclear GTP-binding protein [K14537]
  gnl3l (100489738): nuclear GTP-binding protein [K14538]
  gnl3 (394765): nuclear GTP-binding protein [K14538]
  lsg1 (100145528): large subunit GTPase 1 [K14539; EC 3.6.1.-]
  nol6 (496825): U3 small nucleolar RNA-associated protein 22 [K14544]
  rrp7a (100127595): ribosomal RNA-processing protein 7 [K14545]
  wdr43 (100379767): U3 small nucleolar RNA-associated protein 5 [K14546]
  utp4 (733991): U3 small nucleolar RNA-associated protein 4 [K14548]
  utp15 (496516): U3 small nucleolar RNA-associated protein 15 [K14549]
  wdr75 (734119): NET1-associated nuclear protein 1 (U3 small nucleolar RNA-associated protein 17) [K14552]
  utp18 (549389): U3 small nucleolar RNA-associated protein 18 [K14553]
  wdr36 (100145468): U3 small nucleolar RNA-associated protein 21 [K14554]
  tbl3 (550068): U3 small nucleolar RNA-associated protein 13 [K14555]
  wdr3 (394852): U3 small nucleolar RNA-associated protein 12 [K14556]
  utp6 (549609): U3 small nucleolar RNA-associated protein 6 [K14557]
  pwp2 (100158563): periodic tryptophan protein 2 [K14558]
  mphosph10 (733542): U3 small nucleolar ribonucleoprotein protein MPP10 [K14559]
  imp3 (448133): U3 small nucleolar ribonucleoprotein protein IMP3 [K14560]
  imp4 (549383): U3 small nucleolar ribonucleoprotein protein IMP4 [K14561]
  tcof1 (100216130): Treacher Collins syndrome protein [K14562]
  fbl (394705): rRNA 2'-O-methyltransferase fibrillarin [K14563; EC 2.1.1.-]
  nop56 (733535): nucleolar protein 56 [K14564]
  nop58 (394916): nucleolar protein 58 [K14565]
  fcf1 (448479): U3 small nucleolar RNA-associated protein 24 [K14566]
  utp14a (493567): U3 small nucleolar RNA-associated protein 14 [K14567]
  emg1 (100485133): ribosomal RNA small subunit methyltransferase NEP1 [K14568; EC 2.1.1.260]
  bms1 (733510): ribosome biogenesis protein BMS1 [K14569]
  XB5934250 (100036702): RNA exonuclease [K14570; EC 3.1.-.-]
  rexo1 (100145565): RNA exonuclease [K14570; EC 3.1.-.-]
  rexo5 (100158551): RNA exonuclease [K14570; EC 3.1.-.-]
  nvl (100125138): ribosome biogenesis ATPase [K14571]
  mdn1 (100486293): midasin [K14572]
  rbm28 (100170156): nucleolar protein 4 [K14573]
  sbds (448365): ribosome maturation protein SDO1 [K14574]
  afg2a (100494828): ATPase family protein 2 homolog isoform X1 [K14575]
  ak6 (549921): adenylate kinase isoenzyme 6 [K18532; EC 2.7.4.3]

The pathway described above: Ribosome biogenesis in eukaryotes - Xenopus tropicalis (tropical clawed frog)
KEGG pathway xtr03008
Class: Genetic Information Processing > Translation

Ribosomes are the cellular factories responsible for making proteins. In eukaryotes, ribosome biogenesis involves the production and correct assembly of four rRNAs and about 80 ribosomal proteins. It requires hundreds of factors not present in the mature particle. In the absence of these proteins, ribosome biogenesis is stalled and cell growth is terminated even under optimal growth conditions. The primary pre-rRNA transcript is assembled into the 90S pre-ribosome, which contains both 40S and 60S assembly factors. Within this complex, the pre-rRNA is cleaved. pre-60S ribosomes are subjected to several sequential processing steps in the nucleoplasm involving numerous assembly intermediates before it is exported to the cytoplasm and matured into the 60S ribosomal subunit. The pre-40S ribosome is matured to the small ribosomal subunit in the cytoplasm by cleavage.
